Pentose phosphate pathway in Salinarchaeum Harcht-Bsk1

Genome GCF_000403645.1 (Euryarchaeota); 1 of 8 orthologous groups present.

- RpiA, Ribose 5-phosphate isomerase A (COG0120; EC 5.3.1.6): L593_RS08585 (WP_020446564.1, 234 aa)
Not found in this genome: Zwf (COG0364), Pgl (COG0363), Gnd (COG0362), Rpe (COG0036), RpiB (COG0698), TktA (COG0021), TalB (COG0176)
